Pathway: Peptidoglycan biosynthesis - Nitratidesulfovibrio vulgaris Miyazaki F
KEGG pathway dvm00550
Organism: Nitratidesulfovibrio vulgaris Miyazaki F (Prokaryotes > Bacteria > Thermodesulfobacteriota > Nitratidesulfovibrio)
Projected from a reference pathway through KEGG orthologs, so not all of it need apply to this organism.
Class: Metabolism > Glycan biosynthesis and metabolism

Peptidoglycan is a macromolecule made of long aminosugar strands cross-linked by short peptides. It forms the cell wall in bacteria surrounding the cytoplasmic membrane. The glycan strands are typically comprised of repeating N-acetylglucosamine (GlcNAc) and N-acetylmuramic acid (MurNAc) disaccharides. Each MurNAc is linked to a peptide of three to five amino acid residues. Disaccharide subunits are first assembled on the cytoplasmic side of the bacterial membrane on a polyisoprenoid anchor (lipid I and II). Polymerization of disaccharide subunits by transglycosylases and cross-linking of glycan strands by transpeptidases occur on the other side of the membrane. Bacterial cell wall biosynthesis inhibitors form a major class of antibiotics.

## Reactions
  UDP-N-acetyl-alpha-D-glucosamine => UDP-N-acetyl-3-(1-carboxyvinyl)-D-glucosamine. Phosphoenolpyruvate + UDP-N-acetyl-alpha-D-glucosamine <=> UDP-N-acetyl-3-(1-carboxyvinyl)-D-glucosamine + Orthophosphate (R00660, EC 2.5.1.7). Catalysed by UDP-N-acetylglucosamine 1-carboxyvinyltransferase: DvMF_2451.
  UDP-N-acetyl-3-(1-carboxyvinyl)-D-glucosamine => UDP-N-acetylmuramate. UDP-N-acetylmuramate + NAD+ <=> UDP-N-acetyl-3-(1-carboxyvinyl)-D-glucosamine + NADH + H+ (R03191, EC 1.3.1.98). Catalysed by UDP-N-acetylmuramate dehydrogenase: DvMF_0954.
  UDP-N-acetylmuramate => UDP-N-acetylmuramoyl-L-alanine. ATP + UDP-N-acetylmuramate + L-Alanine <=> ADP + Orthophosphate + UDP-N-acetylmuramoyl-L-alanine (R03193, EC 6.3.2.8). Catalysed by UDP-N-acetylmuramate--alanine ligase: DvMF_0955.
  UDP-N-acetylmuramoyl-L-alanine => UDP-N-acetylmuramoyl-L-alanyl-D-glutamate. ATP + UDP-N-acetylmuramoyl-L-alanine + D-Glutamate <=> ADP + Orthophosphate + UDP-N-acetylmuramoyl-L-alanyl-D-glutamate (R02783, EC 6.3.2.9). Catalysed by UDP-N-acetylmuramoylalanine--D-glutamate ligase: DvMF_0958.
  UDP-N-acetylmuramoyl-L-alanyl-gamma-D-glutamyl-L-lysine + D-Alanyl-D-alanine => UDPMurNAc(oyl-L-Ala-D-gamma-Glu-L-Lys-D-Ala-D-Ala). ATP + UDP-N-acetylmuramoyl-L-alanyl-gamma-D-glutamyl-L-lysine + D-Alanyl-D-alanine <=> ADP + Orthophosphate + UDPMurNAc(oyl-L-Ala-D-gamma-Glu-L-Lys-D-Ala-D-Ala) (R04573, EC 6.3.2.10). Catalysed by UDP-N-acetylmuramoyl-tripeptide--D-alanyl-D-alanine ligase: DvMF_1248.
  UDPMurNAc(oyl-L-Ala-D-gamma-Glu-L-Lys-D-Ala-D-Ala) + di-trans,poly-cis-Undecaprenyl phosphate => MurAc(oyl-L-Ala-D-gamma-Glu-L-Lys-D-Ala-D-Ala)-diphospho-undecaprenol. UDPMurNAc(oyl-L-Ala-D-gamma-Glu-L-Lys-D-Ala-D-Ala) + di-trans,poly-cis-Undecaprenyl phosphate <=> UMP + MurAc(oyl-L-Ala-D-gamma-Glu-L-Lys-D-Ala-D-Ala)-diphospho-undecaprenol (R05629, EC 2.7.8.13). Catalysed by phospho-N-acetylmuramoyl-pentapeptide-transferase: DvMF_0959.
  MurAc(oyl-L-Ala-D-gamma-Glu-L-Lys-D-Ala-D-Ala)-diphospho-undecaprenol => Undecaprenyl-diphospho-N-acetylmuramoyl-(N-acetylglucosamine)-L-alanyl-gamma-D-glutamyl-L-lysyl-D-alanyl-D-alanine. MurAc(oyl-L-Ala-D-gamma-Glu-L-Lys-D-Ala-D-Ala)-diphospho-undecaprenol + UDP-N-acetyl-alpha-D-glucosamine <=> Undecaprenyl-diphospho-N-acetylmuramoyl-(N-acetylglucosamine)-L-alanyl-gamma-D-glutamyl-L-lysyl-D-alanyl-D-alanine + UDP (R05662, EC 2.4.1.227). Catalysed by UDP-N-acetylglucosamine--N-acetylmuramyl-(pentapeptide) pyrophosphoryl-undecaprenol N-acetylglucosamine transferase: DvMF_0956.
  UDP-N-acetylmuramoyl-L-alanyl-D-glutamate => UDP-N-acetylmuramoyl-L-alanyl-gamma-D-glutamyl-meso-2,6-diaminopimelate. ATP + UDP-N-acetylmuramoyl-L-alanyl-D-glutamate + meso-2,6-Diaminoheptanedioate <=> ADP + Orthophosphate + UDP-N-acetylmuramoyl-L-alanyl-gamma-D-glutamyl-meso-2,6-diaminopimelate (R02788, EC 6.3.2.13). Catalysed by UDP-N-acetylmuramoyl-L-alanyl-D-glutamate--2,6-diaminopimelate ligase: DvMF_0960.
  UDP-N-acetylmuramoyl-L-alanyl-gamma-D-glutamyl-meso-2,6-diaminopimelate + D-Alanyl-D-alanine => UDP-N-acetylmuramoyl-L-alanyl-D-glutamyl-6-carboxy-L-lysyl-D-alanyl-D-alanine. ATP + UDP-N-acetylmuramoyl-L-alanyl-gamma-D-glutamyl-meso-2,6-diaminopimelate + D-Alanyl-D-alanine <=> ADP + Orthophosphate + UDP-N-acetylmuramoyl-L-alanyl-D-glutamyl-6-carboxy-L-lysyl-D-alanyl-D-alanine (R04617, EC 6.3.2.10). Catalysed by UDP-N-acetylmuramoyl-tripeptide--D-alanyl-D-alanine ligase: DvMF_1248.
  UDP-N-acetylmuramoyl-L-alanyl-D-glutamyl-6-carboxy-L-lysyl-D-alanyl-D-alanine + di-trans,poly-cis-Undecaprenyl phosphate => Undecaprenyl-diphospho-N-acetylmuramoyl-L-alanyl-D-glutamyl-meso-2,6-diaminopimeloyl-D-alanyl-D-alanine. UDP-N-acetylmuramoyl-L-alanyl-D-glutamyl-6-carboxy-L-lysyl-D-alanyl-D-alanine + di-trans,poly-cis-Undecaprenyl phosphate <=> UMP + Undecaprenyl-diphospho-N-acetylmuramoyl-L-alanyl-D-glutamyl-meso-2,6-diaminopimeloyl-D-alanyl-D-alanine (R05630, EC 2.7.8.13). Catalysed by phospho-N-acetylmuramoyl-pentapeptide-transferase: DvMF_0959.
  Undecaprenyl-diphospho-N-acetylmuramoyl-L-alanyl-D-glutamyl-meso-2,6-diaminopimeloyl-D-alanyl-D-alanine => Undecaprenyl-diphospho-N-acetylmuramoyl-(N-acetylglucosamine)-L-alanyl-D-glutamyl-meso-2,6-diaminopimeloyl-D-alanyl-D-alanine. Undecaprenyl-diphospho-N-acetylmuramoyl-L-alanyl-D-glutamyl-meso-2,6-diaminopimeloyl-D-alanyl-D-alanine + UDP-N-acetyl-alpha-D-glucosamine <=> Undecaprenyl-diphospho-N-acetylmuramoyl-(N-acetylglucosamine)-L-alanyl-D-glutamyl-meso-2,6-diaminopimeloyl-D-alanyl-D-alanine + UDP (R05032, EC 2.4.1.227). Catalysed by UDP-N-acetylglucosamine--N-acetylmuramyl-(pentapeptide) pyrophosphoryl-undecaprenol N-acetylglucosamine transferase: DvMF_0956.
  UDP-N-acetyl-3-(1-carboxyvinyl)-D-glucosamine => UDP-N-acetylmuramate. UDP-N-acetylmuramate + NADP+ <=> UDP-N-acetyl-3-(1-carboxyvinyl)-D-glucosamine + NADPH + H+ (R03192, EC 1.3.1.98). Catalysed by UDP-N-acetylmuramate dehydrogenase: DvMF_0954.
  D-Alanine <=> D-Alanyl-D-alanine. ATP + 2 D-Alanine <=> ADP + Orthophosphate + D-Alanyl-D-alanine (R01150, EC 6.3.2.4). Catalysed by D-alanine-D-alanine ligase: DvMF_1246.
  trans,trans-Farnesyl diphosphate => di-trans,poly-cis-Undecaprenyl diphosphate. trans,trans-Farnesyl diphosphate + 8 Isopentenyl diphosphate <=> di-trans,poly-cis-Undecaprenyl diphosphate + 8 Diphosphate (R06447, EC 2.5.1.31). Catalysed by undecaprenyl diphosphate synthase: DvMF_2918.
  di-trans,poly-cis-Undecaprenyl diphosphate => di-trans,poly-cis-Undecaprenyl phosphate. di-trans,poly-cis-Undecaprenyl diphosphate + H2O <=> di-trans,poly-cis-Undecaprenyl phosphate + Orthophosphate (R05627, EC 3.6.1.27). Catalysed by undecaprenyl-diphosphatase: DvMF_0378.

## Other genes on the map
  DvMF_1041: monofunctional biosynthetic peptidoglycan transglycosylase [K03814; EC 2.4.99.28]
  DvMF_2630: penicillin-binding protein, 1A family [K05366; EC 2.4.99.28, 3.4.16.4]
  DvMF_2823: penicillin-binding protein 2 [K05515; EC 3.4.16.4]
  DvMF_0961: Peptidoglycan glycosyltransferase [K03587; EC 3.4.16.4]
